NAD Metabolism in Paracoccus denitrificans PD1222
Subsystem of EMBL GEMs Paracoccus denitrificans PD1222, a genome-scale metabolic model of Paracoccus denitrificans PD1222. It holds 5 reactions and 4 genes.
The model file names no subsystems; reactions are grouped by the subsystem or pathway that their identifiers have in BiGG, VMH, KEGG or MetaCyc, so a group may be only a fragment of its pathway.

- ATP + Deamino-NAD+ + L-Glutamine + H2O -> AMP + L-Glutamate + H+ + NAD+ + Diphosphate in the cytosol. Nicotinate-mononucleotide adenylyltransferase (EC 6.3.5.1), encoded by EO213_RS12210.
- H2O + NMN -> Phosphate + N Ribosylnicotinamide C11H15N2O5 in the cytosol. Nicotinamide ribonucleotide phosphohydrolase (EC 3.1.3.5), encoded by sucC or soxB.
- Phosphate + N Ribosylnicotinamide C11H15N2O5 <-> H+ + Nicotinamide + Alpha-D-Ribose 1-phosphate in the cytosol. Purine nucleoside phosphorylase (EC 2.4.2.1), encoded by EO213_RS10570.
- ATP + Nicotinate D-ribonucleoside -> ADP + H+ + Nicotinate D-ribonucleotide in the cytosol. Nicotinate D-ribonucleotide synthase (ATP) (EC 2.7.1.173), encoded by sucC or soxB.
- H2O + Nicotinate D-ribonucleotide -> Phosphate + Nicotinate D-ribonucleoside in the cytosol. 5'-nucleotidase (EC 3.1.3.5), no gene assigned.